Organism: Colletotrichum shisoi. Proteins placed by automatic annotation (unreviewed entries).

Sub-pathway: isopentenyl diphosphate from (R)-mevalonate
Step 1 of 3: mevalonate kinase (EC 2.7.1.36). Genes: ERG12-1 (CSHISOI_10279, A0A5Q4BF98), ERG12-2 (CSHISOI_00367, A0A5Q4C6T7)
  (R)-mevalonate + ATP = (R)-5-phosphomevalonate + ADP + H(+) [RHEA:17065]
Step 2 of 3: phosphomevalonate kinase (EC 2.7.4.2). Genes: ERG8 (CSHISOI_04063, A0A5Q4BWB0)
  (R)-5-phosphomevalonate + ATP = (R)-5-diphosphomevalonate + ADP [RHEA:16341]
Step 3 of 3: diphosphomevalonate decarboxylase (EC 4.1.1.33). Genes: Mvd1 (CSHISOI_06069, A0A5Q4BSS8)
  (R)-5-diphosphomevalonate + ATP = isopentenyl diphosphate + ADP + CO2 + phosphate [RHEA:23732]

Pathway: isopentenyl diphosphate biosynthesis via mevalonate pathway (isoprenoid biosynthesis) in Colletotrichum shisoi.
